Organism: Homo sapiens
Evidence: text mining, prediction, high-throughput screens or automatic expansion of pathway diagrams; not curated as such by hand

Text-mined or predicted regulation:
1. Transcription factors without a cited paper, each regulates transcription of [this gene product]: BATF, BCL11A, CHD2, EBF1, EP300, IRF4, MEF2A, MEF2C, NFKB1, PAX5, RAD21, SP1, SPI1, USF2 [ENCODE-distal]; BMAL1, E2F6, FOXO1, FOXP1, LYL1, MEIS1, SIX2 [ReMap, DoRothEA confidence D]; CEBPA, CTCF, ESR1, ETS1, FOXA1, GATA2, GATA3, HNF4A, STAT1, TAL1 [PAZAR, DoRothEA confidence D]

Target: CDKL1
Identifier: Q00532
Protein name: Cyclin-dependent kinase-like 1